Aromatic Compound degradation in Niabella aurantiaca DSM 17617
Subsystem of EMBL GEMs Niabella aurantiaca DSM 17617, a genome-scale metabolic model of Niabella aurantiaca DSM 17617. It holds 3 reactions.
The model file names no subsystems; reactions are grouped by the subsystem or pathway that their identifiers have in BiGG, VMH, KEGG or MetaCyc, so a group may be only a fragment of its pathway.

reaction | equation | compartment | EC | gene rule | PMID
BZALDH: Benzyl alcohol dehydrogenase | NAD+ + Benzyl alcohol <-> H+ + NADH + Benzaldehyde | cytosol | 1.1.1.90 | - | -
BZDH: Benzaldehyde dehydrogenase | H2O + NAD+ + Benzaldehyde -> 2 H+ + NADH + Benzoate | cytosol | 1.2.1.29 | - | -
PCMEH3pp: P-cresol methylhydroxylase / 4-hydroxybenzyl alcohol dehydrogenase(membrane bound, enzyme) | Menaquinone 8 [cytosol] + 4-Hydroxy-benzyl alcohol [periplasm] -> Menaquinol 8 [cytosol] + 4-Hydroxybenzaldehyde [periplasm] | several | - | - | -